Non-small cell lung cancer - Propithecus coquereli (Coquerel's sifaka)
KEGG pathway pcoq05223
Organism: Propithecus coquereli (Coquerel's sifaka) (Eukaryotes > Animals > Mammals > Primates)
The steps and any description are KEGG's general ones. This genome's genes are matched to them by orthology.
Class: Human Diseases > Cancer: specific types

Interactions and regulation (reference wiring, genes placed by orthology):
Retinoate/9-cis-Retinoic acid has lost its interaction with the complex of RARB + RXRA/RXRB/RXRG.
The complex of RASSF1 + RASSF5 has lost its interaction with STK4.
CDKN2A has lost its interaction with the complex of CDK4/CDK6 + CCND1.
The complex of CDK4/CDK6 + CCND1 phosphorylates RB1.
KRAS activates RASSF1, PIK3CA group (PIK3CA, PIK3CD, PIK3CB, PIK3R3, PIK3R2, PIK3R1) and BRAF/RAF1/ARAF.
RASSF1 binds RASSF5.
RASSF1 has lost its interaction with CCND1.
PIK3CA group activates Phosphatidylinositol-3,4,5-trisphosphate.
Phosphatidylinositol-3,4,5-trisphosphate activates AKT3/AKT1/AKT2 and PDPK1.
PDPK1 activates AKT3/AKT1/AKT2 by phosphorylation.
AKT3/AKT1/AKT2 inhibits BAD, CASP9 and FOXO3 by phosphorylation.
BRAF/RAF1/ARAF activates MAP2K1/MAP2K2 by phosphorylation.
MAP2K1/MAP2K2 activates MAPK1/MAPK3 by phosphorylation.
MAPK1/MAPK3 induces expression of CCND1.
E2F1/E2F2/E2F3 dissociates from RB1.
EGF activates EGFR and ERBB2.
ERBB2 activates GRB2 and PIK3CA/PIK3CD/PIK3CB.
ERBB2 activates PLCG1/PLCG2 by phosphorylation.
GRB2 activates SOS1/SOS2.
SOS1/SOS2 activates HRAS/KRAS/NRAS.
HRAS/KRAS/NRAS activates BRAF/RAF1/ARAF.
PLCG1/PLCG2 activates Calcium cation and Diacylglycerol.
Diacylglycerol activates PRKCA/PRKCB/PRKCG.
PRKCA/PRKCB/PRKCG activates BRAF/RAF1/ARAF.
Calcium cation activates PRKCA/PRKCB/PRKCG.
PIK3CA/PIK3CD/PIK3CB activates Phosphatidylinositol-3,4,5-trisphosphate.
EGFR activates GRB2 and PIK3CA/PIK3CD/PIK3CB.
EGFR activates PLCG1/PLCG2 by phosphorylation.
TGFA activates EGFR and ERBB2.
HGF activates MET.
MET activates GRB2 and PIK3CA/PIK3CD/PIK3CB.
TP53 has lost its interaction with CDKN1A, GADD45B/GADD45G/GADD45A, BAX, BAK1, DDB2 and POLK.
EML4/ALK activates PIK3CA/PIK3CD/PIK3CB and JAK3.
EML4/ALK indirectly activates HRAS/KRAS/NRAS.
JAK3 activates STAT3/105820251 [STAT5A]/105820211 [STAT5B] by phosphorylation.
KIF5A group (KIF5A, KIF5B, KIF5C, RET) is linked to HRAS/KRAS/NRAS (relation type not given).

Genes:
PIK3CA (105806240): LOW QUALITY PROTEIN: phosphatidylinositol 4,5-bisphosphate 3-kinase catalytic subunit alpha isoform [K00922; EC 2.7.1.153]
PIK3CD (105824997): phosphatidylinositol 4,5-bisphosphate 3-kinase catalytic subunit delta isoform [K00922; EC 2.7.1.153]
PIK3CB (105826540): phosphatidylinositol 4,5-bisphosphate 3-kinase catalytic subunit beta isoform [K00922; EC 2.7.1.153]
PLCG1 (105816581): 1-phosphatidylinositol 4,5-bisphosphate phosphodiesterase gamma-1 isoform X1 [K01116; EC 3.1.4.11]
FHIT (105807879): LOW QUALITY PROTEIN: bis(5'-adenosyl)-triphosphatase [K01522; EC 3.6.1.29]
105808398: bis(5'-adenosyl)-triphosphatase [K01522; EC 3.6.1.29]
CDK4 (105816738): cyclin-dependent kinase 4 [K02089; EC 2.7.11.22]
CDK6 (105820132): cyclin-dependent kinase 6 [K02091; EC 2.7.11.22]
BAD (105827296): bcl2-associated agonist of cell death [K02158]
BAX (105809316): apoptosis regulator BAX [K02159]
PIK3R3 (105814042): phosphatidylinositol 3-kinase regulatory subunit gamma [K02649]
PIK3R2 (105818191): phosphatidylinositol 3-kinase regulatory subunit beta [K02649]
PIK3R1 (105826612): phosphatidylinositol 3-kinase regulatory subunit alpha isoform X1 [K02649]
PRKCA (105820421): protein kinase C alpha type [K02677; EC 2.7.11.13]
HRAS (105816561): GTPase HRas isoform X1 [K02833]
SOS1 (105818006): son of sevenless homolog 1 [K03099]
SOS2 (105825853): son of sevenless homolog 2 [K03099]
POLK (105826550): DNA polymerase kappa [K03511; EC 2.7.7.7]
EGF (105818935): pro-epidermal growth factor [K04357]
EGFR (105813943): epidermal growth factor receptor isoform X1 [K04361; EC 2.7.10.1]
GRB2 (105824793): growth factor receptor-bound protein 2 [K04364]
BRAF (105814677): serine/threonine-protein kinase B-raf [K04365; EC 2.7.11.1]
RAF1 (105819002): RAF proto-oncogene serine/threonine-protein kinase isoform X1 [K04366; EC 2.7.11.1]
MAP2K1 (105810783): dual specificity mitogen-activated protein kinase kinase 1 [K04368; EC 2.7.12.2]
MAP2K2 (105811965): dual specificity mitogen-activated protein kinase kinase 2 [K04369; EC 2.7.12.2]
MAPK1 (105810199): mitogen-activated protein kinase 1 [K04371; EC 2.7.11.24]
MAPK3 (105823104): mitogen-activated protein kinase 3 [K04371; EC 2.7.11.24]
CASP9 (105825008): caspase-9 [K04399; EC 3.4.22.62]
GADD45B (105811966): growth arrest and DNA damage-inducible protein GADD45 beta [K04402]
GADD45G (105817781): growth arrest and DNA damage-inducible protein GADD45 gamma [K04402]
GADD45A (105817934): growth arrest and DNA damage-inducible protein GADD45 alpha [K04402]
STK4 (105821273): serine/threonine-protein kinase 4 [K04411]
TP53 (105819395): cellular tumor antigen p53 [K04451]
AKT3 (105810397): RAC-gamma serine/threonine-protein kinase isoform X1 [K04456; EC 2.7.11.1]
AKT1 (105812606): RAC-alpha serine/threonine-protein kinase [K04456; EC 2.7.11.1]
AKT2 (105820591): RAC-beta serine/threonine-protein kinase [K04456; EC 2.7.11.1]
CCND1 (105827423): G1/S-specific cyclin-D1 isoform X1 [K04503]
STAT3 (105820249): signal transducer and activator of transcription 3 isoform X1 [K04692]
ERBB2 (105824348): receptor tyrosine-protein kinase erbB-2 [K05083; EC 2.7.10.1]
MET (105817148): hepatocyte growth factor receptor isoform X1 [K05099; EC 2.7.10.1]
ALK (105816892): ALK tyrosine kinase receptor [K05119; EC 2.7.10.1]
RET (105818035): proto-oncogene tyrosine-protein kinase receptor Ret [K05126; EC 2.7.10.1]
HGF (105811016): hepatocyte growth factor [K05460]
PLCG2 (105813491): 1-phosphatidylinositol 4,5-bisphosphate phosphodiesterase gamma-2 [K05859; EC 3.1.4.11]
PDPK1 (105813132): 3-phosphoinositide-dependent protein kinase 1 [K06276; EC 2.7.11.1]
RB1 (105813707): retinoblastoma-associated protein [K06618]
E2F3 (105805737): transcription factor E2F3 isoform X1 [K06620]
CDKN2A (105827003): cyclin-dependent kinase inhibitor 2A [K06621]
CDKN1A (105812249): cyclin-dependent kinase inhibitor 1 [K06625]
KRAS (105807545): GTPase KRas [K07827]
NRAS (105810591): GTPase NRas [K07828]
RASSF5 (105805866): ras association domain-containing protein 5 isoform X1 [K08015]
RXRA (105826705): retinoic acid receptor RXR-alpha [K08524]
RXRB (105821673): retinoic acid receptor RXR-beta isoform X1 [K08525]
RXRG (105806416): retinoic acid receptor RXR-gamma isoform X1 [K08526]
RARB (105810545): retinoic acid receptor beta isoform X1 [K08528]
TGFA (105812073): protransforming growth factor alpha [K08774]
ARAF (105816815): serine/threonine-protein kinase A-Raf [K08845; EC 2.7.11.1]
E2F2 (105815699): transcription factor E2F2 [K09389]
FOXO3 (105815931): forkhead box protein O3 [K09408]
RASSF1 (105805709): ras association domain-containing protein 1 isoform X1 [K09850]
DDB2 (105811078): DNA damage-binding protein 2 [K10140]
KIF5A (105816408): kinesin heavy chain isoform 5A isoform X1 [K10396; EC 5.6.1.3]
KIF5B (105818745): kinesin-1 heavy chain [K10396; EC 5.6.1.3]
KIF5C (105822459): kinesin heavy chain isoform 5C [K10396; EC 5.6.1.3]
JAK3 (105818130): tyrosine-protein kinase JAK3 isoform X1 [K11218; EC 2.7.10.2]
105820251: signal transducer and activator of transcription 5A [K11223]
105820211: signal transducer and activator of transcription 5A-like [K11224]
BAK1 (105821684): bcl-2 homologous antagonist/killer isoform X1 [K14021]
EML4 (105817991): echinoderm microtubule-associated protein-like 4 [K15420]
E2F1 (105804948): transcription factor E2F1 [K17454]
PRKCB (105810946): protein kinase C beta type isoform X1 [K19662; EC 2.7.11.13]
PRKCG (105809569): protein kinase C gamma type [K19663; EC 2.7.11.13]
